Organism: Glycine max
Source: MapMan bin assignment (PLAZA 5.0)

Subgroup 1 (11):
- LOC100802752 (glucomannan 4-beta-mannosyltransferase 2)
- LOC100810016 (glucomannan 4-beta-mannosyltransferase 9)
- LOC100796175 (glucomannan 4-beta-mannosyltransferase 1)
- LOC100782772 (glucomannan 4-beta-mannosyltransferase 9)
- LOC100782380 (glucomannan 4-beta-mannosyltransferase 9)
- LOC100814280 (glucomannan 4-beta-mannosyltransferase 9)
- LOC100808118 (glucomannan 4-beta-mannosyltransferase 9)
- LOC100797453 (probable glucomannan 4-beta-mannosyltransferase 9)
- LOC100788761 (glucomannan 4-beta-mannosyltransferase 2)
- LOC100791645 (glucomannan 4-beta-mannosyltransferase 2)
- LOC100817298 (glucomannan 4-beta-mannosyltransferase 1)

Subgroup 2 (10):
- LOC100807607 (cellulose synthase-like protein D4)
- LOC100804687 (cellulose synthase-like protein D5)
- LOC100797597 (cellulose synthase-like protein D5)
- LOC100813900 (cellulose synthase-like protein D2)
- LOC100792604 (cellulose synthase-like protein D2)
- LOC100786644 (cellulose synthase-like protein D2)
- LOC100778982 (cellulose synthase-like protein D4)
- LOC100785722 (cellulose synthase-like protein D1)
- LOC100813901 (cellulose synthase-like protein D3)
- LOC100785985 (cellulose synthase-like protein D3)

MapMan bin: Cell wall organisation > hemicellulose > heteromannan > biosynthesis > mannan synthase activities
Identifier: 21.2.3.1.1
Parent bin: Cell wall organisation > hemicellulose > heteromannan > biosynthesis
Child terms with annotated genes: Cell wall organisation > hemicellulose > heteromannan > biosynthesis > mannan synthase activities > mannan synthase (CSLA) (11); Cell wall organisation > hemicellulose > heteromannan > biosynthesis > mannan synthase activities > mannan synthase (CSLD) (10)
